# vindesine pharmacodynamics pathway

Organism: Chlorocebus sabaeus
Source: Rat Genome Database Pathway Ontology annotations
Evidence codes: ISO sequence orthology

The pathway of vindesine-target interaction and of the biochemical or physiological responses to drug. The drug interacts with tubulin and disrupts microtubules function, particularly those at the mitotic spindle. Genetic variations can cause differences in the response of the organism to the drug.

Genes annotated directly: ISO from SMPDB (10):
ABCB1 ABCC1 ABCC10 ABCC2 ABCC3 CDKN1A RALBP1 TP53 TUBA1B TUBB1

Identifier: PW:0001682
Parent terms: is a vindesine drug pathway
